One carbon pool by folate - Kerstersia gyiorum
KEGG pathway kgy00670
Organism: Kerstersia gyiorum (Prokaryotes > Bacteria > Betaproteobacteria > Kerstersia)
Projected from a reference pathway through KEGG orthologs, so not all of it need apply to this organism.
Class: Metabolism > Metabolism of cofactors and vitamins

C1-unit interconversion, prokaryotes (module M00140, partly present):
(1) Tetrahydrofolate <=> 5,10-Methylenetetrahydrofolate. 5,10-Methylenetetrahydrofolate + Glycine + H2O <=> Tetrahydrofolate + L-Serine (R00945, EC 2.1.2.1). Catalysed by glycine hydroxymethyltransferase: EHF36_01050, EHF36_14840.
(2) 5,10-Methylenetetrahydrofolate <=> 5,10-Methenyltetrahydrofolate. 5,10-Methylenetetrahydrofolate + NADP+ <=> 5,10-Methenyltetrahydrofolate + NADPH (R01220, EC 1.5.1.5). Catalysed by methylenetetrahydrofolate dehydrogenase (NADP+) / methenyltetrahydrofolate cyclohydrolase: folD (EHF36_08820).
(3) 5,10-Methenyltetrahydrofolate <=> 10-Formyltetrahydrofolate. 5,10-Methenyltetrahydrofolate + H2O <=> 10-Formyltetrahydrofolate + H+ (R01655, EC 3.5.4.9). Catalysed by methylenetetrahydrofolate dehydrogenase (NADP+) / methenyltetrahydrofolate cyclohydrolase: folD.
(4) 10-Formyltetrahydrofolate <=> Tetrahydrofolate. Reaction R00943. No gene is listed for this step.

Further reactions:
* 5,10-Methylenetetrahydrofolate <=> Dihydrofolate. dUMP + 5,10-Methylenetetrahydrofolate <=> Dihydrofolate + dTMP (R02101, EC 2.1.1.45). Catalysed by thymidylate synthase: EHF36_14570.
* Dihydrofolate <=> Tetrahydrofolate. Tetrahydrofolate + NAD+ <=> Dihydrofolate + NADH + H+ (R00936, EC 1.5.1.3). Catalysed by dihydrofolate reductase: EHF36_14575.
* Dihydrofolate <=> Tetrahydrofolate. Tetrahydrofolate + NADP+ <=> Dihydrofolate + NADPH + H+ (R00939, EC 1.5.1.3). Catalysed by dihydrofolate reductase: EHF36_14575.
* 5,10-Methylenetetrahydrofolate => 5-Methyltetrahydrofolate. 5-Methyltetrahydrofolate + NAD+ <=> 5,10-Methylenetetrahydrofolate + NADH + H+ (R07168, EC 1.5.1.54). Catalysed by methylenetetrahydrofolate reductase (NADH): metF (EHF36_15690), EHF36_17025.
* Folinic acid => 5,10-Methenyltetrahydrofolate. ATP + Folinic acid + H+ <=> ADP + Orthophosphate + 5,10-Methenyltetrahydrofolate (R02301, EC 6.3.3.2). Catalysed by 5-formyltetrahydrofolate cyclo-ligase: EHF36_15680.
* 5,10-Methenyltetrahydrofolate => Tetrahydrofolate. 5'-Phosphoribosylglycinamide + 5,10-Methenyltetrahydrofolate + H2O <=> 5'-Phosphoribosyl-N-formylglycinamide + Tetrahydrofolate (R04326, EC 2.1.2.2). Catalysed by phosphoribosylglycinamide formyltransferase 1: EHF36_07630.
* 10-Formyltetrahydrofolate => Tetrahydrofolate. 10-Formyltetrahydrofolate + H2O <=> Formate + Tetrahydrofolate (R00944, EC 3.5.1.10). Catalysed by formyltetrahydrofolate deformylase: purU (EHF36_02790).
* 10-Formyltetrahydrofolate => Tetrahydrofolate. L-Methionyl-tRNA + 10-Formyltetrahydrofolate <=> Tetrahydrofolate + N-Formylmethionyl-tRNA (R03940, EC 2.1.2.9). Catalysed by methionyl-tRNA formyltransferase: EHF36_01160.
* 10-Formyltetrahydrofolate <=> Tetrahydrofolate. 10-Formyltetrahydrofolate + 5'-Phosphoribosylglycinamide <=> Tetrahydrofolate + 5'-Phosphoribosyl-N-formylglycinamide (R04325, EC 2.1.2.2). Catalysed by phosphoribosylglycinamide formyltransferase 1: EHF36_07630.
* 10-Formyltetrahydrofolate <=> Tetrahydrofolate. 10-Formyltetrahydrofolate + 1-(5'-Phosphoribosyl)-5-amino-4-imidazolecarboxamide <=> Tetrahydrofolate + 1-(5'-Phosphoribosyl)-5-formamido-4-imidazolecarboxamide (R04560, EC 2.1.2.3). Catalysed by phosphoribosylaminoimidazolecarboxamide formyltransferase / IMP cyclohydrolase: purH (EHF36_03630).
* Folate => Tetrahydrofolate. Tetrahydrofolate + 2 NAD+ <=> Folate + 2 NADH + 2 H+ (R00937, EC 1.5.1.3). Catalysed by dihydrofolate reductase: EHF36_14575.
* Folate => Tetrahydrofolate. Tetrahydrofolate + 2 NADP+ <=> Folate + 2 NADPH + 2 H+ (R00940, EC 1.5.1.3). Catalysed by dihydrofolate reductase: EHF36_14575.
* Folate <=> Dihydrofolate. Dihydrofolate + NAD+ <=> Folate + NADH + H+ (R02235, EC 1.5.1.3). Catalysed by dihydrofolate reductase: EHF36_14575.
* Folate <=> Dihydrofolate. Dihydrofolate + NADP+ <=> Folate + NADPH + H+ (R02236, EC 1.5.1.3). Catalysed by dihydrofolate reductase: EHF36_14575.
